Novobiocin biosynthesis - Helicobacter hepaticus
KEGG pathway hhe00401
Organism: Helicobacter hepaticus (Prokaryotes > Bacteria > Campylobacterota > Helicobacter)
Genes are placed on KEGG's reference pathway by orthology. The organism may not use every step.
Class: Metabolism > Biosynthesis of other secondary metabolites

Reactions
  L-Tyrosine <=> 3-(4-Hydroxyphenyl)pyruvate. L-Tyrosine + 2-Oxoglutarate <=> 3-(4-Hydroxyphenyl)pyruvate + L-Glutamate (R00734, EC 2.6.1.1, 2.6.1.9). Catalysed by aspartate aminotransferase: HH_1671; histidinol-phosphate aminotransferase: hisC (HH_0612).
  Prephenate => 3-(4-Hydroxyphenyl)pyruvate. Prephenate + NAD+ <=> 3-(4-Hydroxyphenyl)pyruvate + CO2 + NADH + H+ (R01728, EC 1.3.1.12). Catalysed by prephenate dehydrogenase: tyrA (HH_0993).
